Protein biosynthesis > translation initiation > Pre-Initiation Complex (PIC) module > eIF2 Met-tRNA binding factor activity > eIF2 Met-tRNA binding factor complex > component eIF2-gamma
Chlamydomonas reinhardtii, MapMan bin assignment (PLAZA 5.0)

Identifier: 17.4.1.2.1.3
Parent bin: Protein biosynthesis > translation initiation > Pre-Initiation Complex (PIC) module > eIF2 Met-tRNA binding factor activity > eIF2 Met-tRNA binding factor complex

Genes assigned to this bin (1):
- CHLRE_02g098450v5 (uncharacterized protein)
